# Protein biosynthesis > ribosome biogenesis > large ribosomal subunit (LSU) > LSU processome > pre-60S ribosomal subunit nuclear assembly > assembly factor (NOP16)

Organism: Spirodela polyrhiza
Source: MapMan bin assignment (PLAZA 5.0)

Genes assigned to this bin (1):
- Spipo3G0035800

Identifier: 17.1.2.2.1.6
Parent bin: Protein biosynthesis > ribosome biogenesis > large ribosomal subunit (LSU) > LSU processome > pre-60S ribosomal subunit nuclear assembly
